Arginine biosynthesis - Bartonella machadoae
KEGG pathway bmac00220
Organism: Bartonella machadoae (Prokaryotes > Bacteria > Alphaproteobacteria > Bartonella)
The steps and any description are KEGG's general ones. This genome's genes are matched to them by orthology.
Class: Metabolism > Amino acid metabolism

Ornithine biosynthesis, glutamate => ornithine (module M00028, complete in this genome):
1. L-Glutamate => N-Acetyl-L-glutamate. Acetyl-CoA + L-Glutamate <=> CoA + N-Acetyl-L-glutamate (R00259, EC 2.3.1.1). Catalysed by glutamate N-acetyltransferase / amino-acid N-acetyltransferase: argJ (LNM86_01200).
2. N-Acetyl-L-glutamate => N-Acetyl-L-glutamate 5-phosphate. ATP + N-Acetyl-L-glutamate <=> ADP + N-Acetyl-L-glutamate 5-phosphate (R02649, EC 2.7.2.8). Catalysed by acetylglutamate kinase: argB (LNM86_12465).
3. N-Acetyl-L-glutamate 5-phosphate => N-Acetyl-L-glutamate 5-semialdehyde. N-Acetyl-L-glutamate 5-semialdehyde + Orthophosphate + NADP+ <=> N-Acetyl-L-glutamate 5-phosphate + NADPH + H+ (R03443, EC 1.2.1.38). Catalysed by N-acetyl-gamma-glutamyl-phosphate reductase: argC (LNM86_05750).
4. N-Acetyl-L-glutamate 5-semialdehyde => N-Acetylornithine. N-Acetylornithine + 2-Oxoglutarate <=> N-Acetyl-L-glutamate 5-semialdehyde + L-Glutamate (R02283, EC 2.6.1.11). Catalysed by acetylornithine/N-succinyldiaminopimelate aminotransferase: LNM86_12670.
5. N-Acetylornithine <=> L-Ornithine. N-Acetylornithine + L-Glutamate <=> L-Ornithine + N-Acetyl-L-glutamate (R02282, EC 2.3.1.35). Catalysed by glutamate N-acetyltransferase / amino-acid N-acetyltransferase: argJ.

Arginine biosynthesis, ornithine => arginine (module M00844, complete in this genome):
1. Carbamoyl phosphate + L-Ornithine => L-Citrulline. Carbamoyl phosphate + L-Ornithine <=> Orthophosphate + L-Citrulline (R01398, EC 2.1.3.3). Catalysed by ornithine carbamoyltransferase: argF (LNM86_12665).
2. L-Citrulline + L-Aspartate => N-(L-Arginino)succinate. ATP + L-Citrulline + L-Aspartate <=> AMP + Diphosphate + N-(L-Arginino)succinate (R01954, EC 6.3.4.5). Catalysed by argininosuccinate synthase: LNM86_12175.
3. N-(L-Arginino)succinate => L-Arginine + Fumarate. N-(L-Arginino)succinate <=> Fumarate + L-Arginine (R01086, EC 4.3.2.1). Catalysed by argininosuccinate lyase: argH (LNM86_11575).

Ornithine-ammonia cycle (module M00978, partly present):
1. Ammonia => L-Glutamine. ATP + L-Glutamate + Ammonia <=> ADP + Orthophosphate + L-Glutamine (R00253, EC 6.3.1.2). Catalysed by glutamine synthetase: LNM86_01925, glnA (LNM86_04995).
2. L-Glutamine => Carbamoyl phosphate. 2 ATP + L-Glutamine + HCO3- + H2O <=> 2 ADP + Orthophosphate + L-Glutamate + Carbamoyl phosphate (R00575, EC 6.3.5.5). Catalysed by carbamoyl-phosphate synthase large subunit: carB (LNM86_08785); carbamoyl-phosphate synthase small subunit: carA (LNM86_08705).
3. Carbamoyl phosphate => L-Citrulline. Reaction R01398 (argF), as in step 1 of module M00844.
4. L-Citrulline => N-(L-Arginino)succinate. Reaction R01954 (LNM86_12175), as in step 2 of module M00844.
5. N-(L-Arginino)succinate => L-Arginine. Reaction R01086 (argH), as in step 3 of module M00844.
6. L-Arginine => CO2 + Ammonia. Reaction R13308. No gene is listed for this step.

Further reactions:
- L-Glutamate <=> Ammonia. L-Glutamate + NAD+ + H2O <=> 2-Oxoglutarate + Ammonia + NADH + H+ (R00243, EC 1.4.1.2). Catalysed by glutamate dehydrogenase: LNM86_11500.
- L-Glutamine => Ammonia. L-Glutamine + H2O <=> L-Glutamate + Ammonia (R00256, EC 3.5.1.2, 6.3.5.5). Catalysed by carbamoyl-phosphate synthase large subunit: carB; carbamoyl-phosphate synthase small subunit: carA; phosphoribosylformylglycinamidine synthase subunit PurQ / glutaminase: purQ (LNM86_05190).
- 2-Oxoglutarate => L-Glutamate. L-Aspartate + 2-Oxoglutarate <=> Oxaloacetate + L-Glutamate (R00355, EC 2.6.1.1). Catalysed by aspartate aminotransferase: LNM86_08800.

Modules complete in this genome:
- Ornithine biosynthesis, glutamate => ornithine (M00028)
- Arginine biosynthesis, ornithine => arginine (M00844)
